Pathway: Polyketide sugar unit biosynthesis - Paenibacillus elgii
KEGG pathway pelg00523
Organism: Paenibacillus elgii (Prokaryotes > Bacteria > Bacilli > Paenibacillus)
Projected from a reference pathway through KEGG orthologs, so not all of it need apply to this organism.
Only part of this genome's gene assignments is listed here.
Class: Metabolism > Metabolism of terpenoids and polyketides

## dTDP-L-Rha biosynthesis, Glc-1P => dTDP-L-Rha (module M00793, complete in this genome)
1. D-Glucose 1-phosphate => dTDP-glucose. Reaction R02328.
2. dTDP-glucose => dTDP-4-oxo-6-deoxy-D-glucose. dTDP-glucose <=> dTDP-4-oxo-6-deoxy-D-glucose + H2O (R06513, EC 4.2.1.46). Catalysed by dTDP-glucose 4,6-dehydratase: rfbB (ACJ7K1_23340), rfbB (ACJ7K1_27570).
3. dTDP-4-oxo-6-deoxy-D-glucose <=> dTDP-4-dehydro-beta-L-rhamnose (R06514, EC 5.1.3.13). Catalysed by dTDP-4-dehydrorhamnose 3,5-epimerase: ACJ7K1_23330.
4. dTDP-4-dehydro-beta-L-rhamnose => dTDP-L-rhamnose. Reaction R02777.

## Modules complete in this genome
  dTDP-L-Rha biosynthesis, Glc-1P => dTDP-L-Rha (M00793)
